A KEGG organism pathway
Organism: Corynebacterium imitans (Prokaryotes > Bacteria > Actinomycetota > Corynebacterium)
Projected from a reference pathway through KEGG orthologs, so not all of it need apply to this organism.
Only part of this genome's gene assignments is listed here.

Interactions and regulation (reference wiring, genes placed by orthology):
- Key: -> activation, -| inhibition, => induced expression, =| repressed expression, --- binding, -+- dissociation, ..> indirect effect, -/- lost interaction, ... state change.
- Orthophosphate is linked to pstB (relation type not given)
- Lipopolysaccharide is linked to the complex of CIMIT_00560 [wzt] + CIMIT_00565 [wzm] (relation type not given)
- Hemine is linked to CIMIT_11520 [hrtB] (relation type not given)
- Fe3+ is linked to CIMIT_02375 [afuC] (relation type not given)
- L-Glutamate is linked to CIMIT_07370 [gluA] (relation type not given)
- Oligopeptide is linked to CIMIT_04445 [oppF] (relation type not given)
- alpha,alpha-Trehalose/Maltose is linked to CIMIT_02765 [thuE] (relation type not given)
- Manganese is linked to CIMIT_01595 [mntA] (relation type not given)
- Coelichelin/Fe-enterobactin is linked to CIMIT_11100 [fepC] (relation type not given)
- Biotin is linked to CIMIT_07415 [bioN] (relation type not given)
- sn-Glycerol 3-phosphate is linked to CIMIT_11200 [ugpC] (relation type not given)

Genes:
- CIMIT_02375: ABC transporter [K02010; EC 7.2.2.7]
- pstB (CIMIT_09940): phosphate ABC transporter ATP-binding protein [K02036; EC 7.3.2.1]
- CIMIT_11200: sn-glycerol-3-phosphate ABC transporter ATP-binding protein [K05816; EC 7.6.2.10]
- CIMIT_00565: sugar ABC transporter permease [K09690]
- CIMIT_00560: ABC transporter ATP-binding protein [K09691; EC 7.5.2.14]
- CIMIT_11520: ABC transporter permease [K09813]
- CIMIT_07370: glutamate ABC transporter ATP-binding protein [K10008; EC 7.4.2.1]
- CIMIT_02765: ABC transporter substrate-binding protein [K10236]
- CIMIT_04445: ABC transporter ATP-binding protein [K10823]
- CIMIT_01595: ABC transporter [K11603; EC 7.2.2.5]
- CIMIT_07415: cobalt ABC transporter permease [K16783]
- CIMIT_10780: multidrug ABC transporter ATP-binding protein [K18888]
- CIMIT_11100: ABC transporter [K23188; EC 7.2.2.17, 7.2.2.-]

This pathway is ABC transporters - Corynebacterium imitans.
KEGG pathway cii02010
Class: Environmental Information Processing > Membrane transport
